RNA processing > organelle machinery > RNA modification > C-to-U RNA editing > PPR-type RNA editing factor activities > RNA editing factor (DYW2)
Lonicera japonica, MapMan bin assignment (PLAZA 5.0)

Identifier: 16.11.3.3.4.18
Parent bin: RNA processing > organelle machinery > RNA modification > C-to-U RNA editing > PPR-type RNA editing factor activities

Genes assigned to this bin (2):
- Lj1C1207T16
- Lj4C309G3
